# Glycolysis / Gluconeogenesis - Ogataea parapolymorpha
KEGG pathway opa00010
Organism: Ogataea parapolymorpha (Eukaryotes > Fungi > Ascomycetes > Pichiomycetes)
Projected from a reference pathway through KEGG orthologs, so not all of it need apply to this organism.
Class: Metabolism > Carbohydrate metabolism

Glycolysis is the process of converting glucose into pyruvate and generating small amounts of ATP (energy) and NADH (reducing power). It is a central pathway that produces important precursor metabolites: six-carbon compounds of glucose-6P and fructose-6P and three-carbon compounds of glycerone-P, glyceraldehyde-3P, glycerate-3P, phosphoenolpyruvate, and pyruvate. Acetyl-CoA, another important precursor metabolite, is produced by oxidative decarboxylation of pyruvate. When the enzyme genes of this pathway are examined in completely sequenced genomes, the reaction steps of three-carbon compounds from glycerone-P to pyruvate form a conserved core module, which is found in almost all organisms and which sometimes contains operon structures in bacterial genomes. Gluconeogenesis is a synthesis pathway of glucose from noncarbohydrate precursors. It is essentially a reversal of glycolysis with minor variations of alternative paths.

## Glycolysis (Embden-Meyerhof pathway), glucose => pyruvate (module M00001, complete in this genome)
1) alpha-D-Glucose => alpha-D-Glucose 6-phosphate. ATP + alpha-D-Glucose <=> ADP + alpha-D-Glucose 6-phosphate (R01786, EC 2.7.1.1). Catalysed by hexokinase: HPODL_04126, HPODL_04428, HPODL_04936.
2) alpha-D-Glucose 6-phosphate <=> D-Fructose 6-phosphate (R13199, EC 5.3.1.9). Catalysed by glucose-6-phosphate isomerase: HPODL_01256.
3) D-Fructose 6-phosphate => D-Fructose 1,6-bisphosphate. ATP + D-Fructose 6-phosphate <=> ADP + D-Fructose 1,6-bisphosphate (R00756, EC 2.7.1.11). Catalysed by 6-phosphofructokinase 1: HPODL_01506, HPODL_00776.
4) D-Fructose 1,6-bisphosphate <=> Glycerone phosphate + D-Glyceraldehyde 3-phosphate (R01068, EC 4.1.2.13). Catalysed by fructose-bisphosphate aldolase, class II: HPODL_03669.
5) Glycerone phosphate <=> D-Glyceraldehyde 3-phosphate. D-Glyceraldehyde 3-phosphate <=> Glycerone phosphate (R01015, EC 5.3.1.1). Catalysed by triosephosphate isomerase (TIM): HPODL_03187.
6) D-Glyceraldehyde 3-phosphate <=> 3-Phospho-D-glyceroyl phosphate. D-Glyceraldehyde 3-phosphate + Orthophosphate + NAD+ <=> 3-Phospho-D-glyceroyl phosphate + NADH + H+ (R01061, EC 1.2.1.12). Catalysed by glyceraldehyde 3-phosphate dehydrogenase (phosphorylating): HPODL_04957.
7) 3-Phospho-D-glyceroyl phosphate <=> 3-Phospho-D-glycerate. ATP + 3-Phospho-D-glycerate <=> ADP + 3-Phospho-D-glyceroyl phosphate (R01512, EC 2.7.2.3). Catalysed by phosphoglycerate kinase: HPODL_04829.
8) 3-Phospho-D-glycerate <=> 2-Phospho-D-glycerate. 2-Phospho-D-glycerate <=> 3-Phospho-D-glycerate (R01518, EC 5.4.2.11). Catalysed by 2,3-bisphosphoglycerate-dependent phosphoglycerate mutase: HPODL_01332, HPODL_00350.
9) 2-Phospho-D-glycerate <=> Phosphoenolpyruvate. 2-Phospho-D-glycerate <=> Phosphoenolpyruvate + H2O (R00658, EC 4.2.1.11). Catalysed by enolase 1/2/3: HPODL_04582.
10) Phosphoenolpyruvate => Pyruvate. ATP + Pyruvate <=> ADP + Phosphoenolpyruvate (R00200, EC 2.7.1.40). Catalysed by pyruvate kinase: HPODL_01513.

## Gluconeogenesis, oxaloacetate => fructose-6P (module M00003, complete in this genome)
1) Oxaloacetate => Phosphoenolpyruvate. ATP + Oxaloacetate <=> ADP + Phosphoenolpyruvate + CO2 (R00341, EC 4.1.1.49). Catalysed by phosphoenolpyruvate carboxykinase (ATP): HPODL_00509.
2) Phosphoenolpyruvate <=> 2-Phospho-D-glycerate. Reaction R00658 (HPODL_04582), as in step 9 of module M00001.
3) 2-Phospho-D-glycerate <=> 3-Phospho-D-glycerate. Reaction R01518 (HPODL_01332, HPODL_00350), as in step 8 of module M00001.
4) 3-Phospho-D-glycerate <=> 3-Phospho-D-glyceroyl phosphate. Reaction R01512 (HPODL_04829), as in step 7 of module M00001.
5) 3-Phospho-D-glyceroyl phosphate <=> D-Glyceraldehyde 3-phosphate. Reaction R01061 (HPODL_04957), as in step 6 of module M00001.
6) D-Glyceraldehyde 3-phosphate <=> Glycerone phosphate. Reaction R01015 (HPODL_03187), as in step 5 of module M00001.
7) Glycerone phosphate + D-Glyceraldehyde 3-phosphate <=> D-Fructose 1,6-bisphosphate. Reaction R01068 (HPODL_03669), as in step 4 of module M00001.
8) D-Fructose 1,6-bisphosphate => D-Fructose 6-phosphate. D-Fructose 1,6-bisphosphate + H2O <=> D-Fructose 6-phosphate + Orthophosphate (R00762, EC 3.1.3.11). Catalysed by fructose-1,6-bisphosphatase I: HPODL_03321.

## Pyruvate oxidation, pyruvate => acetyl-CoA (module M00307, complete in this genome)
1) Pyruvate + Thiamin diphosphate => 2-(alpha-Hydroxyethyl)thiamine diphosphate. Pyruvate + Thiamin diphosphate <=> 2-(alpha-Hydroxyethyl)thiamine diphosphate + CO2 (R00014, EC 1.2.4.1, 4.1.1.1). Catalysed by pyruvate dehydrogenase E1 component subunit alpha: HPODL_00436; pyruvate dehydrogenase E1 component subunit beta: HPODL_01422; pyruvate decarboxylase: HPODL_04375.
2) 2-(alpha-Hydroxyethyl)thiamine diphosphate + Enzyme N6-(lipoyl)lysine <=> [Dihydrolipoyllysine-residue acetyltransferase] S-acetyldihydrolipoyllysine + Thiamin diphosphate (R03270, EC 1.2.4.1). Catalysed by pyruvate dehydrogenase E1 component subunit alpha: HPODL_00436; pyruvate dehydrogenase E1 component subunit beta: HPODL_01422.
3) [Dihydrolipoyllysine-residue acetyltransferase] S-acetyldihydrolipoyllysine <=> Acetyl-CoA + Enzyme N6-(dihydrolipoyl)lysine. Acetyl-CoA + Enzyme N6-(dihydrolipoyl)lysine <=> CoA + [Dihydrolipoyllysine-residue acetyltransferase] S-acetyldihydrolipoyllysine (R02569, EC 2.3.1.12). Catalysed by pyruvate dehydrogenase E2 component (dihydrolipoyllysine-residue acetyltransferase): HPODL_01963.
Alternative to steps 1-3: Pyruvate => Acetyl-CoA. Pyruvate + CoA + NAD+ <=> Acetyl-CoA + CO2 + NADH + H+ (R00209, EC 1.2.1.104). Catalysed by pyruvate dehydrogenase E1 component subunit alpha: HPODL_00436; pyruvate dehydrogenase E1 component subunit beta: HPODL_01422; dihydrolipoyl dehydrogenase: HPODL_02003; pyruvate dehydrogenase E2 component (dihydrolipoyllysine-residue acetyltransferase): HPODL_01963.
4) Enzyme N6-(dihydrolipoyl)lysine <=> Enzyme N6-(lipoyl)lysine. Enzyme N6-(dihydrolipoyl)lysine + NAD+ <=> Enzyme N6-(lipoyl)lysine + NADH + H+ (R07618, EC 1.8.1.4). Catalysed by dihydrolipoyl dehydrogenase: HPODL_02003.

## Further reactions
beta-D-Glucose => beta-D-Glucose 6-phosphate. ATP + beta-D-Glucose <=> ADP + beta-D-Glucose 6-phosphate (R01600, EC 2.7.1.1). Catalysed by hexokinase: HPODL_04126, HPODL_04428, HPODL_04936.
alpha-D-Glucose 6-phosphate <=> beta-D-Glucose 6-phosphate (R02739, EC 5.1.3.15, 5.3.1.9). Catalysed by glucose-6-phosphate 1-epimerase: HPODL_01874, HPODL_02225; glucose-6-phosphate isomerase: HPODL_01256.
alpha-D-Glucose 6-phosphate <=> beta-D-Fructose 6-phosphate (R02740, EC 5.3.1.9). Catalysed by glucose-6-phosphate isomerase: HPODL_01256.
Acetate => Acetyl-CoA. ATP + Acetate + CoA <=> AMP + Diphosphate + Acetyl-CoA (R00235, EC 6.2.1.1). Catalysed by acetyl-CoA synthetase: HPODL_02549, HPODL_02713.
2-(alpha-Hydroxyethyl)thiamine diphosphate => Acetaldehyde. Acetaldehyde + Thiamin diphosphate <=> 2-(alpha-Hydroxyethyl)thiamine diphosphate (R00755, EC 4.1.1.1). Catalysed by pyruvate decarboxylase: HPODL_04375.
Acetaldehyde <=> Acetate. Acetaldehyde + NAD+ + H2O <=> Acetate + NADH + H+ (R00710, EC 1.2.1.3). Catalysed by aldehyde dehydrogenase (NAD+): HPODL_01495, HPODL_03486, HPODL_00293, HPODL_00824, HPODL_02460, HPODL_02753.
Ethanol <=> Acetaldehyde. Ethanol + NADP+ <=> Acetaldehyde + NADPH + H+ (R00746, EC 1.1.1.2). Catalysed by alcohol dehydrogenase (NADP+): HPODL_03756, HPODL_00654, HPODL_02398, HPODL_02406, HPODL_02410.
Ethanol <=> Acetaldehyde. Ethanol + NAD+ <=> Acetaldehyde + NADH + H+ (R00754, EC 1.1.1.1). Catalysed by S-(hydroxymethyl)glutathione dehydrogenase / alcohol dehydrogenase: HPODL_02554; alcohol dehydrogenase, propanol-preferring: HPODL_03666, HPODL_02528.
D-Glucose 1-phosphate <=> alpha-D-Glucose 6-phosphate (R00959, EC 5.4.2.2). Catalysed by phosphoglucomutase: HPODL_04425, HPODL_05015.

## Compounds on the reference map, across all species
Pyruvate; Acetyl-CoA; D-Glucose; Acetate; Oxaloacetate; Thiamin diphosphate; Phosphoenolpyruvate; Acetaldehyde; D-Fructose 6-phosphate; D-Glucose 1-phosphate; Glycerone phosphate; D-Glyceraldehyde 3-phosphate; (S)-Lactate; 3-Phospho-D-glycerate; beta-D-Glucose; 3-Phospho-D-glyceroyl phosphate; alpha-D-Glucose; D-Fructose 1,6-bisphosphate; Ethanol; 2-Phospho-D-glycerate; alpha-D-Glucose 6-phosphate; 2,3-Bisphospho-D-glycerate; beta-D-Glucose 6-phosphate; Salicin; 2-(alpha-Hydroxyethyl)thiamine diphosphate; Arbutin; Arbutin 6-phosphate; Salicin 6-phosphate; Enzyme N6-(lipoyl)lysine; Enzyme N6-(dihydrolipoyl)lysine; [Dihydrolipoyllysine-residue acetyltransferase] S-acetyldihydrolipoyllysine

## Modules complete in this genome
Glycolysis, core module involving three-carbon compounds (M00002)
Gluconeogenesis, oxaloacetate => fructose-6P (M00003)
Glycolysis (Embden-Meyerhof pathway), glucose => pyruvate (M00001)
Pyruvate oxidation, pyruvate => acetyl-CoA (M00307)

## Related pathways
Citrate cycle (TCA cycle); Pentose phosphate pathway; Starch and sucrose metabolism; Pyruvate metabolism; Propanoate metabolism; Carbon fixation in photosynthetic organisms
